# RNA processing > RNA homeostasis > Exon Junction complex (EJC) > core components > helicase component eIF4A3

Organism: Manihot esculenta
Source: MapMan bin assignment (MapMan store resource 540)

Genes assigned to this bin (2):
- LOC110626770 (eukaryotic initiation factor 4A-3)
- LOC110613917 (eukaryotic initiation factor 4A-3)

Identifier: 16.4.5.1.1
Parent bin: RNA processing > RNA homeostasis > Exon Junction complex (EJC) > core components
